O-Antigen nucleotide sugar biosynthesis - Nocardiopsis alba
KEGG pathway nal00541
Organism: Nocardiopsis alba (Prokaryotes > Bacteria > Actinomycetota > Nocardiopsis)
Derived from the reference map by orthology, which does not show that the pathway is active here.
Only part of this genome's gene assignments is listed here.
Class: Metabolism > Glycan biosynthesis and metabolism

dTDP-L-Rha biosynthesis, Glc-1P => dTDP-L-Rha (module M00793, partly present):
1) D-Glucose 1-phosphate => dTDP-glucose. dTTP + D-Glucose 1-phosphate <=> Diphosphate + dTDP-glucose (R02328, EC 2.7.7.24). Catalysed by glucose-1-phosphate thymidylyltransferase: B005_1447.
2) dTDP-glucose => dTDP-4-oxo-6-deoxy-D-glucose. dTDP-glucose <=> dTDP-4-oxo-6-deoxy-D-glucose + H2O (R06513, EC 4.2.1.46). Catalysed by dTDP-glucose 4,6-dehydratase: rfbB (B005_1446).
3) dTDP-4-oxo-6-deoxy-D-glucose => dTDP-4-dehydro-beta-L-rhamnose. Reaction R06514.
4) dTDP-4-dehydro-beta-L-rhamnose => dTDP-L-rhamnose. Reaction R02777.

Further reactions:
- UDP-glucose => UDP-glucuronate. UDP-glucose + H2O + 2 NAD+ <=> UDP-glucuronate + 2 NADH + 2 H+ (R00286, EC 1.1.1.22). Catalysed by UDPglucose 6-dehydrogenase: B005_1048.
- D-glycero-beta-D-manno-Heptose 1-phosphate => ADP-D-glycero-beta-D-manno-heptose. ATP + D-glycero-beta-D-manno-Heptose 1-phosphate <=> Diphosphate + ADP-D-glycero-beta-D-manno-heptose (R05644, EC 2.7.7.70). Catalysed by D-glycero-beta-D-manno-heptose 1-phosphate adenylyltransferase: B005_0508.
- UDP-N-acetyl-alpha-D-glucosamine => UDP-N-acetyl-2-amino-2-deoxy-D-glucuronate. UDP-N-acetyl-alpha-D-glucosamine + 2 NAD+ + H2O <=> UDP-N-acetyl-2-amino-2-deoxy-D-glucuronate + 2 NADH + 2 H+ (R00421, EC 1.1.1.136). Catalysed by UDP-N-acetyl-D-glucosamine dehydrogenase: B005_1029.
- UDP-N-acetyl-alpha-D-glucosamine <=> UDP-N-acetyl-D-mannosamine (R00420, EC 5.1.3.14). Catalysed by UDP-N-acetylglucosamine 2-epimerase (non-hydrolysing): B005_1026.
- D-Mannose 1-phosphate <=> GDP-mannose. GTP + D-Mannose 1-phosphate <=> Diphosphate + GDP-mannose (R00885, EC 2.7.7.13). Catalysed by mannose-1-phosphate guanylyltransferase / phosphomannomutase: B005_4079.
- D-Glucose 1-phosphate <=> UDP-glucose. UTP + D-Glucose 1-phosphate <=> Diphosphate + UDP-glucose (R00289, EC 2.7.7.9). Catalysed by UTP--glucose-1-phosphate uridylyltransferase: B005_1265.
- N-Acetyl-alpha-D-glucosamine 1-phosphate => UDP-N-acetyl-alpha-D-glucosamine. UTP + N-Acetyl-alpha-D-glucosamine 1-phosphate <=> Diphosphate + UDP-N-acetyl-alpha-D-glucosamine (R00416, EC 2.7.7.23). Catalysed by bifunctional UDP-N-acetylglucosamine pyrophosphorylase / glucosamine-1-phosphate N-acetyltransferase: glmU (B005_1154).
